Tetrahydrofolate interconversion in Porcincola intestinalis

Class: One-carbon metabolism. Proteins placed by automatic annotation (unreviewed entries).

Member: glycine hydroxymethyltransferase (EC 2.1.2.1). Genes: glyA (FYJ35_11455, A0A6L5XAT2)
  (6R)-5,10-methylene-5,6,7,8-tetrahydrofolate + glycine + H2O = (6S)-5,6,7,8-tetrahydrofolate + L-serine [RHEA:15481]
Member: methylenetetrahydrofolate reductase (NADH) (EC 1.5.1.54); methylenetetrahydrofolate reductase [NAD(P)H] (EC 1.5.1.20). Genes: FYJ35_09070 (A0A6L5X9M5)
  (6S)-5-methyl-5,6,7,8-tetrahydrofolate + NAD(+) = (6R)-5,10-methylene-5,6,7,8-tetrahydrofolate + NADH + H(+) [RHEA:19821]
Member: formate--tetrahydrofolate ligase (EC 6.3.4.3). Genes: fhs (FYJ35_11475, A0A6L5X9E2)
  (6S)-5,6,7,8-tetrahydrofolate + formate + ATP = (6R)-10-formyltetrahydrofolate + ADP + phosphate [RHEA:20221]
Member: methenyltetrahydrofolate cyclohydrolase (EC 3.5.4.9); methylenetetrahydrofolate dehydrogenase (NADP(+)) (EC 1.5.1.5). Genes: folD (FYJ35_09080, A0A6L5X8V8)
  (6R)-5,10-methenyltetrahydrofolate + H2O = (6R)-10-formyltetrahydrofolate + H(+) [RHEA:23700]
  (6R)-5,10-methylene-5,6,7,8-tetrahydrofolate + NADP(+) = (6R)-5,10-methenyltetrahydrofolate + NADPH [RHEA:22812]
